L-tryptophan biosynthesis in Pyrobaculum islandicum DSM 4184

Class: Amino-acid biosynthesis. Proteins placed by automatic annotation (unreviewed entries).

Sub-pathway: L-tryptophan from chorismate
Step 1 of 5: anthranilate synthase (EC 4.1.3.27). Genes: Pisl_0268 (A1RR65), Pisl_1914 (A1RVS9)
  chorismate + L-glutamine = anthranilate + pyruvate + L-glutamate + H(+) [RHEA:21732]
Step 4 of 5: indole-3-glycerol-phosphate synthase (EC 4.1.1.48). Genes: Pisl_0124 (A1RQS5)
  1-(2-carboxyphenylamino)-1-deoxy-D-ribulose 5-phosphate + H(+) = (1S,2R)-1-C-(indol-3-yl)glycerol 3-phosphate + CO2 + H2O [RHEA:23476]
Step 5 of 5: tryptophan synthase (EC 4.2.1.20). Genes: Pisl_1912 (A1RVS7)
  (1S,2R)-1-C-(indol-3-yl)glycerol 3-phosphate + L-serine = D-glyceraldehyde 3-phosphate + L-tryptophan + H2O [RHEA:10532]
